Organism: Komagataeibacter swingsii. Proteins placed by automatic annotation (unreviewed entries).

Sub-pathway: formaldehyde from methylamine
Step 1 of 1: methylamine dehydrogenase (amicyanin) (EC 1.4.9.1). Genes: mauA (CFR76_02905, A0A2V4RQJ7), CFR76_02950 (A0A2V4RTC7), mauA (CFR76_02865, A0A2V4SG02)
  2 oxidized [amicyanin] + methylamine + H2O = 2 reduced [amicyanin] + formaldehyde + NH4(+) + 2 H(+) [RHEA:30207]

Not placed at a step:
Other members. Genes: CFR76_02855 (A0A2V4R273)

Pathway: methylamine degradation (one-carbon metabolism) in Komagataeibacter swingsii.
